Pentose phosphate pathway in Pandoraea terrigena

Class: Carbohydrate degradation. Proteins placed by automatic annotation (unreviewed entries).

Sub-pathway: D-ribose 5-phosphate from D-ribulose 5-phosphate (non-oxidative stage)
Step 1 of 1: ribose-5-phosphate isomerase (EC 5.3.1.6). Genes: rpiA (PTE31013_03248, A0A5E4WCD4)
  aldehydo-D-ribose 5-phosphate = D-ribulose 5-phosphate [RHEA:14657]

Sub-pathway: D-glyceraldehyde 3-phosphate and beta-D-fructose 6-phosphate from D-ribose 5-phosphate and D-xylulose 5-phosphate (non-oxidative stage)
Step 2 of 3: transaldolase (EC 2.2.1.2). Genes: tal (PTE31013_03247, A0A5E4WGH7)
  D-sedoheptulose 7-phosphate + D-glyceraldehyde 3-phosphate = D-erythrose 4-phosphate + beta-D-fructose 6-phosphate [RHEA:17053]

Sub-pathway: D-ribulose 5-phosphate from D-glucose 6-phosphate (oxidative stage)
Step 1 of 3: glucose-6-phosphate dehydrogenase (NADP(+)) (EC 1.1.1.49); glucose-6-phosphate dehydrogenase [NAD(P)(+)] (EC 1.1.1.363). Genes: zwf (PTE31013_04326, A0A5E4Y6E9)
  D-glucose 6-phosphate + NADP(+) = 6-phospho-D-glucono-1,5-lactone + NADPH + H(+) [RHEA:15841]
Step 2 of 3: 6-phosphogluconolactonase (EC 3.1.1.31). Genes: pgl (PTE31013_04325, A0A5E4Y6C9)
  6-phospho-D-glucono-1,5-lactone + H2O = 6-phospho-D-gluconate + H(+) [RHEA:12556]
